Ectoine biosynthesis in Actinomadura luteofluorescens

Class: Amine and polyamine biosynthesis. Proteins placed by automatic annotation (unreviewed entries).

Sub-pathway: L-ectoine from L-aspartate 4-semialdehyde
Step 1 of 3: diaminobutyrate--2-oxoglutarate transaminase (EC 2.6.1.76). Genes: BJY14_001202 (A0A7Y9JFE9)
  L-2,4-diaminobutanoate + 2-oxoglutarate = L-aspartate 4-semialdehyde + L-glutamate [RHEA:11160]
Step 2 of 3: diaminobutyrate acetyltransferase (EC 2.3.1.178). Genes: ectA (BJY14_001201, A0A7Y9JE58)
  L-2,4-diaminobutanoate + acetyl-CoA = (2S)-4-acetamido-2-aminobutanoate + CoA + H(+) [RHEA:16901]
Step 3 of 3: ectoine synthase (EC 4.2.1.108). Genes: ectC (BJY14_001203, A0A7Y9JDT4)
  (2S)-4-acetamido-2-aminobutanoate = L-ectoine + H2O [RHEA:17281]
